EMBL GEMs Acidovorax radicis N35: Exchange and demand reactions
Organism: Acidovorax radicis N35
181 reactions.

Boundary reactions, extracellular space, both ways: D-Glucose; H2O; 1,4-alpha-D-glucan; 2',3'-Cyclic AMP; 2',3'-Cyclic CMP; 2',3'-Cyclic GMP; 2',3'-Cyclic UMP; 2-Dehydro-D-gluconate; H+; 2-Phosphoglycolate; 3,4-Dihydroxybenzoate; 3,4-Dihydroxy-trans-cinnamate; L-Leucine; 3'-AMP; 3'-cmp; 3'-GMP; 3 Hydroxyphenylacetic acid; 3'-UMP; L-Alanine; Chloride; L-Arabinose; Acetaldehyde; Acetate; N-Acetylneuraminate; Phosphate; O-Acetyl-L-serine; Inosine; Ammonium; L-Malate; L-Asparagine; L-Glutamine; L-Threonine; AMP; Maltose; N-Acetyl-D-glucosamine(anhydrous)N-Acetylmuramic acid; D Arabinose; Fe3+; L-Lysine; L-Aspartate; Arsenite; Arsenate; Potassium; L-Proline; Cellobiose; Methanol; Butanesulfonate; Butyrate (n-C4:0); Benzaldehyde; Benzoate; Calcium; 1,5-Diaminopentane; Choline sulfate; Citrate; Magnesium; Mn2+; Co2+; Zinc; Succinate; Formate; Cold adapted KDO(2)-lipid (A); CMP; CO2; Coniferol; Cu2+; Cu+; Cyanate; O2; L-Glutamate; Cytidine; Deoxyadenosine; DAMP; Decanoate (n-C10:0); DCMP; Deoxycytidine; DGMP; Deoxyguanosine; Dimethyl sulfide; Dimethyl sulfoxide; DTMP; Phosphoethanolamine KDO(2)-lipid (A); D-Galacturonate; Ethanesulfonate; Ethanol; H2; Fe2+; Enterochelin; Fe-enterobactin; Folate; D-Fructose; Fumarate; Sn-Glycero-3-phosphocholine; Sn-Glycero-3-phospho-1-inositol; Glycerophosphoserine; D-Galactose; D-Galactonate; D Galactarate; D-Galactarate; Reduced glutathione; D-Glucarate; D-Glucuronate; Glycerol 3-phosphate; Glycine betaine; Glycerol 2-phosphate; Glycerol; GMP; Guanosine; Oxidized glutathione; Hydrogen peroxide; Guanine; Hydrogen sulfide; 3-hydroxycinnamic acid; Hexanesulfonate; L-Histidine; L-Homoserine; 4-Hydroxyphenylacetate; Hypoxanthine; Hexanoate (n-C6:0); Taurine; Isobutyrate; Indole 3 acetaldehyde; L-Isoleucine; IMP; Myo-Inositol; Isethionic acid; KDO(2)-lipid IV(A); D-Malate; Maltoheptaose; D-Mannose 1-phosphate; Melibiose; L-Methionine; Molybdate; Methanesulfonate; Nitrous oxide; NMN; Nitrite; UMP; N Ribosylnicotinamide C11H15N2O5; Nitrate; Nitric oxide; Uridine; Oxaloacetate; Undecaprenyl diphosphate galactose-rhamnose-mannose-abequose-acetyl; Octanoate (n-C8:0); Orotate; Phenylacetic acid; (R)-Pantothenate; Propionate (n-C3:0); 1-Propanol; L-Prolinylglycine; Putrescine.

Boundary reactions, extracellular space, both ways: Pyridoxine; Pyruvate; Sulfate; Urate; L-Valine; Ribitol; Spermidine; D-Ribose; D-Sorbitol; Shikimate; Sulfite; Sulfur; Sulfoacetate; Trans 4 Hydroxycinnamate; D-tartrate; L-tartrate; Thymidine; Toluene; Trehalose; Thiosulfate; Xanthine; Xanthosine 5'-phosphate; Xanthosine; D-Xylose.

Boundary reactions, cytosol, leaves the system: 2-Octaprenyl-6-hydroxyphenol; 4-Hydroxy-benzyl alcohol; 5'-deoxyribose; Bis-molybdopterin guanine dinucleotide; Heme O; Lipoate (protein bound); Siroheme.